Protein lipoylation via endogenous pathway in Halorubrum coriense DSM 10284

Class: Protein modification. Proteins placed by automatic annotation (unreviewed entries).

Sub-pathway: protein N(6)-(lipoyl)lysine from octanoyl-[acyl-carrier-protein]
Step 2 of 2: lipoyl synthase (EC 2.8.1.8). Genes: lipA (C464_05835, M0EPT0)
  [[Fe-S] cluster scaffold protein carrying a second [4Fe-4S](2+) cluster] + N(6)-octanoyl-L-lysyl-[protein] + 2 oxidized [2Fe-2S]-[ferredoxin] + 2 S-adenosyl-L-methionine + 4 H(+) = [[Fe-S] cluster scaffold protein] + N(6)-[(R)-dihydrolipoyl]-L-lysyl-[protein] + 4 Fe(3+) + 2 hydrogen sulfide + 2 5'-deoxyadenosine + 2 L-methionine + 2 reduced [2Fe-2S]-[ferredoxin] [RHEA:16585]
